EMBL GEMs Marinobacterium profundum PAMC 27536: Fatty Acid Degradation
Organism: Marinobacterium profundum PAMC 27536
3 reactions and 6 genes.
The model file names no subsystems; reactions are grouped by the subsystem or pathway that their identifiers have in BiGG, VMH, KEGG or MetaCyc, so a group may be only a fragment of its pathway.

1. Acyl-CoA dehydrogenase (butanoyl-CoA), EC 1.3.99.2
   Crotonoyl-CoA + H+ + NADH → Butanoyl-CoA + NAD+  (cytosol)
   Genes: WP_067288629.1 or WP_067297594.1 or WP_067298299.1

2. Acyl-CoA dehydrogenase (hexanoyl-CoA), EC 1.3.1.44
   H+ + Trans-Hex-2-enoyl-CoA + NADH → Hexanoyl-CoA (n-C6:0CoA) + NAD+  (cytosol)
   Genes: WP_067288629.1 or WP_067293762.1 or WP_067298299.1

3. Fatty acid  CoA ligase  tetradecanoate
   ATP + CoA + Tetradecanoate (n-C14:0) → AMP + Diphosphate + Tetradecanoyl-CoA (n-C14:0CoA)  (cytosol)
   Genes: WP_067286955.1 or WP_067288610.1